Organism: Granulosicoccus antarcticus IMCC3135. Proteins placed by automatic annotation (unreviewed entries).

Sub-pathway: pyridoxal 5'-phosphate from pyridoxine 5'-phosphate
Step 1 of 1: pyridoxal 5'-phosphate synthase (EC 1.4.3.5). Genes: pdxH (IMCC3135_10585, A0A2Z2NQG4)
  pyridoxine 5'-phosphate + O2 = pyridoxal 5'-phosphate + H2O2 [RHEA:15149]
  pyridoxamine 5'-phosphate + O2 + H2O = pyridoxal 5'-phosphate + H2O2 + NH4(+) [RHEA:15817]

Pathway: pyridoxal 5'-phosphate salvage (cofactor metabolism) in Granulosicoccus antarcticus IMCC3135.
